Gemmobacter-aquarius (paromita98/RECONSTRUCTION-OF-GENOME-SCALE-METABOLIC-MODEL): vitamin K-epoxide cycle
Organism: Paragemmobacter aquarius
10 reactions.

reaction | equation | compartment | EC | gene rule | PMID
rxn05747_c0: quinone reductase | H+ + NADH + Menaquinone 7 => NAD + mql7 | cytosol | 1.6.5.2 | - | -
rxn07251_c0: NADH:quinone oxidoreductase | H+ + NADH + Chinone => NAD + Quinol | cytosol | 1.6.5.2 | - | -
rxn08976_c0: quinone reductase | H+ + NADH + 2-Demethylmenaquinone 8 => NAD + 2-Demethylmenaquinol 8 | cytosol | 1.6.5.2 | - | -
rxn08977_c0: quinone reductase | H+ + NADPH + Ubiquinone-8 => NADP + Ubiquinol-8 | cytosol | 1.6.5.2 | - | -
rxn08979_c0: quinone reductase | H+ + NADPH + 2-Demethylmenaquinone 8 => NADP + 2-Demethylmenaquinol 8 | cytosol | 1.6.5.2 | - | -
rxn10995_c0: quinone reductase | H+ + NADPH + Menaquinone6 => NADP + Menaquinol6 | cytosol | 1.6.5.2 | - | -
rxn36796_c0: quinone reductase | H+ + NADPH + 2-demethylmenaquinone-6 => NADP + 2-[(2E,6E,10E,14E,18E)-3,7,11,15,19,23-hexamethyltetracosa-2,6,10,14,18,22-hexaen-1-yl]naphthalene-1,4-diol | cytosol | 1.6.5.2 | - | -
rxn36797_c0: quinone reductase | H+ + NADH + 2-demethylmenaquinone-6 => NAD + 2-[(2E,6E,10E,14E,18E)-3,7,11,15,19,23-hexamethyltetracosa-2,6,10,14,18,22-hexaen-1-yl]naphthalene-1,4-diol | cytosol | 1.6.5.2 | - | -
rxn36810_c0: quinone reductase | H+ + NADH + Menaquinone6 => NAD + Menaquinol6 | cytosol | 1.6.5.2 | - | -
rxn36919_c0: quinone reductase | H+ + NADH + Ubiquinone-8 => NAD + Ubiquinol-8 | cytosol | 1.6.5.2 | - | -